Organism: Oryza sativa Japonica Group

Ligands in cell-cell communication lists:
ARF (ADP-ribosylation factor 2): listed by PlantPhoneDB; from orthologs
C7IXQ3: listed by PlantPhoneDB; from orthologs
C7J9G0: listed by PlantPhoneDB; from orthologs
C7J9K5: listed by PlantPhoneDB; from orthologs
GPA1 (Guanine nucleotide-binding protein alpha-1 subunit): listed by PlantPhoneDB; from orthologs
GSTF1 (Probable glutathione S-transferase GSTF1): listed by PlantPhoneDB; from orthologs
GSTF2 (Probable glutathione S-transferase GSTF2): listed by PlantPhoneDB; from orthologs
HSP81-1 (Heat shock protein 81-1): listed by PlantPhoneDB; from orthologs
HSP81-2 (Heat shock protein 81-2): listed by PlantPhoneDB; from orthologs
HSP81-3 (Heat shock protein 81-3): listed by PlantPhoneDB; from orthologs
Os01g0110800: listed by PlantPhoneDB; from orthologs
Os01g0158600: listed by PlantPhoneDB; from orthologs
Os01g0160200: listed by PlantPhoneDB; from orthologs
Os01g0163000: listed by PlantPhoneDB; from orthologs
Os01g0265100: listed by PlantPhoneDB; from orthologs
Os01g0369700: listed by PlantPhoneDB; from orthologs
Os01g0370200: listed by PlantPhoneDB; from orthologs
Os01g0371500: listed by PlantPhoneDB; from orthologs
Os01g0372400: listed by PlantPhoneDB; from orthologs
Os01g0374000: listed by PlantPhoneDB; from orthologs
Os01g0729400: listed by PlantPhoneDB; from orthologs
Os01g0801500: listed by PlantPhoneDB; from orthologs
Os01g0813400 (ADP-ribosylation factor 1): listed by PlantPhoneDB; from orthologs
Os02g0153200: listed by PlantPhoneDB; from orthologs
Os02g0153400: listed by PlantPhoneDB; from orthologs
Os02g0153700: listed by PlantPhoneDB; from orthologs
Os02g0153900: listed by PlantPhoneDB; from orthologs
Os02g0154200: listed by PlantPhoneDB; from orthologs
Os03g0135300: listed by PlantPhoneDB; from orthologs
Os04g0349700: listed by PlantPhoneDB; from orthologs
Os04g0480500: listed by PlantPhoneDB; from orthologs
Os04g0649900: listed by PlantPhoneDB; from orthologs
Os05g0104200: listed by PlantPhoneDB; from orthologs
Os05g0104700: listed by PlantPhoneDB; from orthologs
Os05g0495900: listed by PlantPhoneDB; from orthologs
Os06g0687600: listed by PlantPhoneDB; from orthologs
Os06g0716700: listed by PlantPhoneDB; from orthologs
Os08g0425700: listed by PlantPhoneDB; from orthologs
Os08g0505900: listed by PlantPhoneDB; from orthologs
Os09g0394900: listed by PlantPhoneDB; from orthologs
Os09g0482200: listed by PlantPhoneDB; from orthologs
Os12g0211500: listed by PlantPhoneDB; from orthologs
Os12g0222900: listed by PlantPhoneDB; from orthologs
Q0D9G9: listed by PlantPhoneDB; from orthologs
Q0DLF8: listed by PlantPhoneDB; from orthologs
Q0E3R7: listed by PlantPhoneDB; from orthologs
Q0JQH1: listed by PlantPhoneDB; from orthologs
Q0JQY4: listed by PlantPhoneDB; from orthologs
Q2QVT8: listed by PlantPhoneDB; from orthologs
Q5VR20: listed by PlantPhoneDB; from orthologs
Q5Z664: listed by PlantPhoneDB; from orthologs
Q5Z675: listed by PlantPhoneDB; from orthologs
Q5ZCM3: listed by PlantPhoneDB; from orthologs
Q5ZEK5: listed by PlantPhoneDB; from orthologs
Q653X6: listed by PlantPhoneDB; from orthologs
Q66RK3: listed by PlantPhoneDB; from orthologs
Q67IT1: listed by PlantPhoneDB; from orthologs
Q67IT6: listed by PlantPhoneDB; from orthologs
Q67IT8: listed by PlantPhoneDB; from orthologs
Q67IT9: listed by PlantPhoneDB; from orthologs
Q6ET42: listed by PlantPhoneDB; from orthologs
Q6H7T6: listed by PlantPhoneDB; from orthologs
Q6I5I5: listed by PlantPhoneDB; from orthologs
Q75K58: listed by PlantPhoneDB; from orthologs
Q75M20: listed by PlantPhoneDB; from orthologs
Q7XKS4: listed by PlantPhoneDB; from orthologs
Q8LJN7: listed by PlantPhoneDB; from orthologs
Q8S5X7: listed by PlantPhoneDB; from orthologs
Q9AS53: listed by PlantPhoneDB; from orthologs
Q9LGK8: listed by PlantPhoneDB; from orthologs
Q9LGL4: listed by PlantPhoneDB; from orthologs
Q9LGN1: listed by PlantPhoneDB; from orthologs
RPS27AA (Ubiquitin-ribosomal protein eS31z fusion protein): listed by PlantPhoneDB; from orthologs
RPS27AB (Ubiquitin-ribosomal protein eS31y fusion protein): listed by PlantPhoneDB; from orthologs
Ub-CEP52-1 (Ubiquitin-ribosomal protein eL40z fusion protein): listed by PlantPhoneDB; from orthologs
Ub-CEP52-2 (Ubiquitin-ribosomal protein eL40y fusion protein): listed by PlantPhoneDB; from orthologs

Receptor: Os06g0705200